IMP biosynthesis via de novo pathway in Tenacibaculum gallaicum

Class: Purine metabolism. Proteins placed by automatic annotation (unreviewed entries).

Sub-pathway: IMP from 5-formamido-1-(5-phospho-D-ribosyl)imidazole-4-carboxamide
Step 1 of 1: IMP cyclohydrolase (EC 3.5.4.10); phosphoribosylaminoimidazolecarboxamide formyltransferase (EC 2.1.2.3). Genes: purH (C7448_10792, A0A3E0HJE9)
  IMP + H2O = 5-formamido-1-(5-phospho-D-ribosyl)imidazole-4-carboxamide [RHEA:18445]
  (6R)-10-formyltetrahydrofolate + 5-amino-1-(5-phospho-beta-D-ribosyl)imidazole-4-carboxamide = 5-formamido-1-(5-phospho-D-ribosyl)imidazole-4-carboxamide + (6S)-5,6,7,8-tetrahydrofolate [RHEA:22192]

Sub-pathway: N(1)-(5-phospho-D-ribosyl)glycinamide from 5-phospho-alpha-D-ribose 1-diphosphate
Step 2 of 2: phosphoribosylamine--glycine ligase (EC 6.3.4.13). Genes: purD (C7448_101402, A0A3E0IC96)
  5-phospho-beta-D-ribosylamine + glycine + ATP = N(1)-(5-phospho-beta-D-ribosyl)glycinamide + ADP + phosphate + H(+) [RHEA:17453]

Sub-pathway: N(2)-formyl-N(1)-(5-phospho-D-ribosyl)glycinamide from N(1)-(5-phospho-D-ribosyl)glycinamide (10-formyl THF route)
Step 1 of 1: phosphoribosylglycinamide formyltransferase 1 (EC 2.1.2.2). Genes: purN (C7448_101119, A0A3E0IBI7)
  N(1)-(5-phospho-beta-D-ribosyl)glycinamide + (6R)-10-formyltetrahydrofolate = N(2)-formyl-N(1)-(5-phospho-beta-D-ribosyl)glycinamide + (6S)-5,6,7,8-tetrahydrofolate + H(+) [RHEA:15053]

Sub-pathway: 5-amino-1-(5-phospho-D-ribosyl)imidazole from N(2)-formyl-N(1)-(5-phospho-D-ribosyl)glycinamide
Step 1 of 2: phosphoribosylformylglycinamidine synthase (EC 6.3.5.3). Genes: purL (C7448_10586, A0A3E0HRE2)
  N(2)-formyl-N(1)-(5-phospho-beta-D-ribosyl)glycinamide + L-glutamine + ATP + H2O = 2-formamido-N(1)-(5-O-phospho-beta-D-ribosyl)acetamidine + L-glutamate + ADP + phosphate + H(+) [RHEA:17129]

Sub-pathway: 5-amino-1-(5-phospho-D-ribosyl)imidazole-4-carboxylate from 5-amino-1-(5-phospho-D-ribosyl)imidazole (N5-CAIR route)
Step 1 of 2: 5-(carboxyamino)imidazole ribonucleotide synthase (EC 6.3.4.18). Genes: purK (C7448_10294, A0A3E0I759)
  5-amino-1-(5-phospho-beta-D-ribosyl)imidazole + hydrogencarbonate + ATP = 5-carboxyamino-1-(5-phospho-D-ribosyl)imidazole + ADP + phosphate + 2 H(+) [RHEA:19317]
Step 2 of 2: 5-(carboxyamino)imidazole ribonucleotide mutase (EC 5.4.99.18). Genes: purE (C7448_10293, A0A3E0I7H6)
  5-carboxyamino-1-(5-phospho-D-ribosyl)imidazole + H(+) = 5-amino-1-(5-phospho-D-ribosyl)imidazole-4-carboxylate [RHEA:13193]

Sub-pathway: 5-amino-1-(5-phospho-D-ribosyl)imidazole-4-carboxamide from 5-amino-1-(5-phospho-D-ribosyl)imidazole-4-carboxylate
Step 1 of 2: phosphoribosylaminoimidazolesuccinocarboxamide synthase (EC 6.3.2.6). Genes: purC (C7448_1048, A0A3E0HV91)
  5-amino-1-(5-phospho-D-ribosyl)imidazole-4-carboxylate + L-aspartate + ATP = (2S)-2-[5-amino-1-(5-phospho-beta-D-ribosyl)imidazole-4-carboxamido]succinate + ADP + phosphate + 2 H(+) [RHEA:22628]
Step 2 of 2: adenylosuccinate lyase (EC 4.3.2.2). Genes: C7448_10621 (A0A3E0HM34)
  (2S)-2-[5-amino-1-(5-phospho-beta-D-ribosyl)imidazole-4-carboxamido]succinate = 5-amino-1-(5-phospho-beta-D-ribosyl)imidazole-4-carboxamide + fumarate [RHEA:23920]
  N(6)-(1,2-dicarboxyethyl)-AMP = fumarate + AMP [RHEA:16853]
